# Cell cycle organisation > mitosis and meiosis > meiotic recombination > DNA strand exchange > HOP2-MND1 presynaptic filament stabilization complex > component HOP2

Organism: Solanum lycopersicum
Source: MapMan bin assignment (PLAZA 5.0)

Genes assigned to this bin (1):
- LOC101258653 (homologous-pairing protein 2 homolog)

Identifier: 13.3.5.4.5.2
Parent bin: Cell cycle organisation > mitosis and meiosis > meiotic recombination > DNA strand exchange > HOP2-MND1 presynaptic filament stabilization complex
